Dimethylallyl diphosphate biosynthesis in Pseudolactococcus piscium

Class: Isoprenoid biosynthesis. Proteins placed by automatic annotation (unreviewed entries).

Sub-pathway: dimethylallyl diphosphate from (2E)-4-hydroxy-3-methylbutenyl diphosphate
Step 1 of 1: 4-hydroxy-3-methylbut-2-enyl diphosphate reductase (EC 1.17.7.4). Genes: ispH (RU86_GL000202, A0A2A5RZA3)
  isopentenyl diphosphate + 2 oxidized [2Fe-2S]-[ferredoxin] + H2O = (2E)-4-hydroxy-3-methylbut-2-enyl diphosphate + 2 reduced [2Fe-2S]-[ferredoxin] + 2 H(+) [RHEA:24488]
  dimethylallyl diphosphate + 2 oxidized [2Fe-2S]-[ferredoxin] + H2O = (2E)-4-hydroxy-3-methylbut-2-enyl diphosphate + 2 reduced [2Fe-2S]-[ferredoxin] + 2 H(+) [RHEA:24825]
